A KEGG organism pathway
Organism: Cellulosimicrobium sp. TH-20 (Prokaryotes > Bacteria > Actinomycetota > Cellulosimicrobium)
Derived from the reference map by orthology, which does not show that the pathway is active here.

Reaction sequence 1 (genes listed for only part of it):
1) Tetrahydrofolate <=> 5,10-Methylenetetrahydrofolate. 5,10-Methylenetetrahydrofolate + Glycine + H2O <=> Tetrahydrofolate + L-Serine (R00945, EC 2.1.2.1). Catalysed by glycine hydroxymethyltransferase: B8281_17070.
2) 5,10-Methylenetetrahydrofolate <=> 5,10-Methenyltetrahydrofolate. 5,10-Methylenetetrahydrofolate + NADP+ <=> 5,10-Methenyltetrahydrofolate + NADPH (R01220, EC 1.5.1.5). Catalysed by methylenetetrahydrofolate dehydrogenase (NADP+) / methenyltetrahydrofolate cyclohydrolase: B8281_17065.
3) 5,10-Methenyltetrahydrofolate <=> 10-Formyltetrahydrofolate. 5,10-Methenyltetrahydrofolate + H2O <=> 10-Formyltetrahydrofolate + H+ (R01655, EC 3.5.4.9). Catalysed by methylenetetrahydrofolate dehydrogenase (NADP+) / methenyltetrahydrofolate cyclohydrolase: B8281_17065.
4) 10-Formyltetrahydrofolate <=> Tetrahydrofolate. Reaction R00943. No gene is listed for this step.

Further reactions:
5-Methyltetrahydrofolate <=> Tetrahydrofolate. 5-Methyltetrahydrofolate + L-Homocysteine <=> Tetrahydrofolate + L-Methionine (R00946, EC 2.1.1.13). Catalysed by 5-methyltetrahydrofolate--homocysteine methyltransferase: B8281_11530.
Tetrahydrofolate <=> 5,10-Methylenetetrahydrofolate. [Protein]-S8-aminomethyldihydrolipoyllysine + Tetrahydrofolate <=> Dihydrolipoylprotein + 5,10-Methylenetetrahydrofolate + Ammonia (R04125, EC 2.1.2.10). Catalysed by glycine cleavage system T protein (aminomethyltransferase): B8281_03580.
5,10-Methylenetetrahydrofolate <=> Dihydrofolate. dUMP + 5,10-Methylenetetrahydrofolate <=> Dihydrofolate + dTMP (R02101, EC 2.1.1.45). Catalysed by thymidylate synthase: B8281_07785.
Dihydrofolate <=> Tetrahydrofolate. Tetrahydrofolate + NAD+ <=> Dihydrofolate + NADH + H+ (R00936, EC 1.5.1.3). Catalysed by dihydrofolate reductase: B8281_07790.
Dihydrofolate <=> Tetrahydrofolate. Tetrahydrofolate + NADP+ <=> Dihydrofolate + NADPH + H+ (R00939, EC 1.5.1.3). Catalysed by dihydrofolate reductase: B8281_07790.
5,10-Methylenetetrahydrofolate => 5-Methyltetrahydrofolate. 5-Methyltetrahydrofolate + NAD+ <=> 5,10-Methylenetetrahydrofolate + NADH + H+ (R07168, EC 1.5.1.54). Catalysed by methylenetetrahydrofolate reductase (NADH): B8281_04485.
5,10-Methenyltetrahydrofolate => Folinic acid. Folinic acid <=> 5,10-Methenyltetrahydrofolate + H2O (R02300, EC 2.1.2.10). Catalysed by glycine cleavage system T protein (aminomethyltransferase): B8281_03580.
Folinic acid => 5,10-Methenyltetrahydrofolate. ATP + Folinic acid + H+ <=> ADP + Orthophosphate + 5,10-Methenyltetrahydrofolate (R02301, EC 6.3.3.2). Catalysed by 5-formyltetrahydrofolate cyclo-ligase: B8281_07875.
5,10-Methenyltetrahydrofolate => Tetrahydrofolate. 5'-Phosphoribosylglycinamide + 5,10-Methenyltetrahydrofolate + H2O <=> 5'-Phosphoribosyl-N-formylglycinamide + Tetrahydrofolate (R04326, EC 2.1.2.2). Catalysed by phosphoribosylglycinamide formyltransferase 1: B8281_17155.
10-Formyltetrahydrofolate => Tetrahydrofolate. 10-Formyltetrahydrofolate + H2O <=> Formate + Tetrahydrofolate (R00944, EC 3.5.1.10). Catalysed by formyltetrahydrofolate deformylase: B8281_17080.
10-Formyltetrahydrofolate => Tetrahydrofolate. L-Methionyl-tRNA + 10-Formyltetrahydrofolate <=> Tetrahydrofolate + N-Formylmethionyl-tRNA (R03940, EC 2.1.2.9). Catalysed by methionyl-tRNA formyltransferase: B8281_13325.
10-Formyltetrahydrofolate <=> Tetrahydrofolate. 10-Formyltetrahydrofolate + 5'-Phosphoribosylglycinamide <=> Tetrahydrofolate + 5'-Phosphoribosyl-N-formylglycinamide (R04325, EC 2.1.2.2). Catalysed by phosphoribosylglycinamide formyltransferase 1: B8281_17155.
10-Formyltetrahydrofolate <=> Tetrahydrofolate. 10-Formyltetrahydrofolate + 1-(5'-Phosphoribosyl)-5-amino-4-imidazolecarboxamide <=> Tetrahydrofolate + 1-(5'-Phosphoribosyl)-5-formamido-4-imidazolecarboxamide (R04560, EC 2.1.2.3). Catalysed by phosphoribosylaminoimidazolecarboxamide formyltransferase / IMP cyclohydrolase: B8281_17140.
Folate => Tetrahydrofolate. Tetrahydrofolate + 2 NAD+ <=> Folate + 2 NADH + 2 H+ (R00937, EC 1.5.1.3). Catalysed by dihydrofolate reductase: B8281_07790.
Folate => Tetrahydrofolate. Tetrahydrofolate + 2 NADP+ <=> Folate + 2 NADPH + 2 H+ (R00940, EC 1.5.1.3). Catalysed by dihydrofolate reductase: B8281_07790.
Folate <=> Dihydrofolate. Dihydrofolate + NAD+ <=> Folate + NADH + H+ (R02235, EC 1.5.1.3). Catalysed by dihydrofolate reductase: B8281_07790.
Folate <=> Dihydrofolate. Dihydrofolate + NADP+ <=> Folate + NADPH + H+ (R02236, EC 1.5.1.3). Catalysed by dihydrofolate reductase: B8281_07790.

This pathway is One carbon pool by folate - Cellulosimicrobium sp. TH-20.
KEGG pathway cet00670
Class: Metabolism > Metabolism of cofactors and vitamins

Modules complete in this genome:
Glycine cleavage system (M00621)
